# O-Antigen nucleotide sugar biosynthesis - Candidatus Ornithobacterium hominis
KEGG pathway ohm00541
Organism: Candidatus Ornithobacterium hominis (Prokaryotes > Bacteria > Bacteroidota > Ornithobacterium)
Derived from the reference map by orthology, which does not show that the pathway is active here.
Only part of this genome's gene assignments is listed here.
Class: Metabolism > Glycan biosynthesis and metabolism

CMP-KDO biosynthesis, ribulose-5P => CMP-KDO (module M00063, complete in this genome)
1. D-Ribulose 5-phosphate <=> D-Arabinose 5-phosphate. D-Arabinose 5-phosphate <=> D-Ribulose 5-phosphate (R01530, EC 5.3.1.13). Catalysed by arabinose-5-phosphate isomerase: kpsF (MSHRCOH1_04375).
2. D-Arabinose 5-phosphate => 3-Deoxy-D-manno-octulosonate 8-phosphate. 3-Deoxy-D-manno-octulosonate 8-phosphate + Orthophosphate <=> Phosphoenolpyruvate + D-Arabinose 5-phosphate + H2O (R03254, EC 2.5.1.55). Catalysed by 2-dehydro-3-deoxyphosphooctonate aldolase (KDO 8-P synthase): kdsA (MSHRCOH1_05570).
3. 3-Deoxy-D-manno-octulosonate 8-phosphate => 3-Deoxy-D-manno-octulosonate. 3-Deoxy-D-manno-octulosonate 8-phosphate + H2O <=> 3-Deoxy-D-manno-octulosonate + Orthophosphate (R03350, EC 3.1.3.45). Catalysed by 3-deoxy-D-manno-octulosonate 8-phosphate phosphatase (KDO 8-P phosphatase): kdsC (MSHRCOH1_04855).
4. 3-Deoxy-D-manno-octulosonate => CMP-3-deoxy-D-manno-octulosonate. CTP + 3-Deoxy-D-manno-octulosonate <=> Diphosphate + CMP-3-deoxy-D-manno-octulosonate (R03351, EC 2.7.7.38). Catalysed by 3-deoxy-manno-octulosonate cytidylyltransferase (CMP-KDO synthetase): kdsB (MSHRCOH1_08485).

dTDP-L-Rha biosynthesis, Glc-1P => dTDP-L-Rha (module M00793, complete in this genome)
1. D-Glucose 1-phosphate => dTDP-glucose. dTTP + D-Glucose 1-phosphate <=> Diphosphate + dTDP-glucose (R02328, EC 2.7.7.24). Catalysed by glucose-1-phosphate thymidylyltransferase: rfbA (MSHRCOH1_08680).
2. dTDP-glucose => dTDP-4-oxo-6-deoxy-D-glucose. dTDP-glucose <=> dTDP-4-oxo-6-deoxy-D-glucose + H2O (R06513, EC 4.2.1.46). Catalysed by dTDP-glucose 4,6-dehydratase: rfbB (MSHRCOH1_08665).
3. dTDP-4-oxo-6-deoxy-D-glucose <=> dTDP-4-dehydro-beta-L-rhamnose (R06514, EC 5.1.3.13). Catalysed by dTDP-4-dehydrorhamnose 3,5-epimerase: rfbC (MSHRCOH1_08675).
4. dTDP-4-dehydro-beta-L-rhamnose => dTDP-L-rhamnose. dTDP-L-rhamnose + NADP+ <=> dTDP-4-dehydro-beta-L-rhamnose + NADPH + H+ (R02777, EC 1.1.1.133). Catalysed by dTDP-4-dehydrorhamnose reductase: rfbD (MSHRCOH1_01580).

UDP-GalNAcA biosynthesis, UDP-GlcNAc => UDP-GalNAcA (module M01036, partly present)
1. UDP-N-acetyl-alpha-D-glucosamine => UDP-N-acetyl-2-amino-2-deoxy-D-glucuronate. UDP-N-acetyl-alpha-D-glucosamine + 2 NAD+ + H2O <=> UDP-N-acetyl-2-amino-2-deoxy-D-glucuronate + 2 NADH + 2 H+ (R00421, EC 1.1.1.136). Catalysed by UDP-N-acetyl-D-glucosamine/UDP-N-acetyl-D-galactosamine dehydrogenase: tuaD (MSHRCOH1_08660).
2. UDP-N-acetyl-2-amino-2-deoxy-D-glucuronate <=> UDP-N-acetyl-D-galactosaminuronic acid. Reaction R08706.
3. From the substrate of step 1: UDP-N-acetyl-alpha-D-glucosamine => UDP-N-acetyl-D-galactosamine. Reaction R00418.
4. UDP-N-acetyl-D-galactosamine => UDP-N-acetyl-D-galactosaminuronic acid. UDP-N-acetyl-D-galactosamine + 2 NAD+ + H2O <=> UDP-N-acetyl-D-galactosaminuronic acid + 2 NADH + 2 H+ (R06894, EC 1.1.1.-). Catalysed by UDP-N-acetyl-D-glucosamine/UDP-N-acetyl-D-galactosamine dehydrogenase: tuaD.

Further reactions
  UDP-N-acetyl-alpha-D-glucosamine <=> UDP-N-acetyl-D-mannosamine (R00420, EC 5.1.3.14). Catalysed by UDP-N-acetylglucosamine 2-epimerase (non-hydrolysing): wecB (MSHRCOH1_08670).
  D-Mannose 1-phosphate <=> GDP-mannose. GTP + D-Mannose 1-phosphate <=> Diphosphate + GDP-mannose (R00885, EC 2.7.7.13). Catalysed by mannose-1-phosphate guanylyltransferase: rfbM (MSHRCOH1_00040).

Modules complete in this genome
  CMP-KDO biosynthesis, ribulose-5P => CMP-KDO (M00063)
  dTDP-L-Rha biosynthesis, Glc-1P => dTDP-L-Rha (M00793)
